Organism: Thermomonas carbonis. Proteins placed by automatic annotation (unreviewed entries).

Sub-pathway: L-threonine from L-aspartate
Step 2 of 5: aspartate-semialdehyde dehydrogenase (EC 1.2.1.11). Genes: asd (H9L16_15175, A0A7G9SQ32)
  L-aspartate 4-semialdehyde + phosphate + NADP(+) = 4-phospho-L-aspartate + NADPH + H(+) [RHEA:24284]
Step 3 of 5: homoserine dehydrogenase (EC 1.1.1.3). Genes: H9L16_01695 (A0A7G9SRA4)
  L-homoserine + NAD(+) = L-aspartate 4-semialdehyde + NADH + H(+) [RHEA:15757]
  L-homoserine + NADP(+) = L-aspartate 4-semialdehyde + NADPH + H(+) [RHEA:15761]
Step 4 of 5: homoserine kinase (EC 2.7.1.39). Genes: thrB (H9L16_10940, A0A7G9SMY1)
  L-homoserine + ATP = O-phospho-L-homoserine + ADP + H(+) [RHEA:13985]

Not placed at a step:
Other members. Genes: H9L16_01125 (A0A7G9SR03)

Pathway: L-threonine biosynthesis (amino-acid biosynthesis) in Thermomonas carbonis.
